Gluconeogenesis in Streptomyces marincola

Class: Carbohydrate biosynthesis. Proteins placed by automatic annotation (unreviewed entries).

Member: phosphoenolpyruvate carboxykinase (GTP) (EC 4.1.1.32). Genes: pckG (CAG99_08370, A0A1W7CVK8)
  oxaloacetate + GTP = phosphoenolpyruvate + GDP + CO2 [RHEA:10388]
Member: fructose-bisphosphatase (EC 3.1.3.11). Genes: CAG99_08170 (A0A1W7CWX6)
  beta-D-fructose 1,6-bisphosphate + H2O = beta-D-fructose 6-phosphate + phosphate [RHEA:11064]
Member: glucose-6-phosphate isomerase (EC 5.3.1.9). Genes: pgi (CAG99_23275, A0A1W7D2S4)
  alpha-D-glucose 6-phosphate = beta-D-fructose 6-phosphate [RHEA:11816]
Member: triose-phosphate isomerase (EC 5.3.1.1). Genes: tpiA (CAG99_23260, A0A1W7D2Q2)
  D-glyceraldehyde 3-phosphate = dihydroxyacetone phosphate [RHEA:18585]
